Coenzyme A biosynthesis in Komagataeibacter sucrofermentans

Class: Cofactor biosynthesis. Proteins placed by automatic annotation (unreviewed entries).

Sub-pathway: CoA from (R)-pantothenate
Step 1 of 5: pantothenate kinase (EC 2.7.1.33). Genes: coaA (CFR77_01380, A0A318QTC9)
  (R)-pantothenate + ATP = (R)-4'-phosphopantothenate + ADP + H(+) [RHEA:16373]
Step 3 of 5: phosphopantothenoylcysteine decarboxylase (EC 4.1.1.36); phosphopantothenate--cysteine ligase (CTP) (EC 6.3.2.5). Genes: coaBC (CFR77_08325, A0A318QM93)
  N-[(R)-4-phosphopantothenoyl]-L-cysteine + H(+) = (R)-4'-phosphopantetheine + CO2 [RHEA:16793]
  (R)-4'-phosphopantothenate + L-cysteine + CTP = N-[(R)-4-phosphopantothenoyl]-L-cysteine + CMP + diphosphate + H(+) [RHEA:19397]
Step 4 of 5: pantetheine-phosphate adenylyltransferase (EC 2.7.7.3). Genes: coaD (CFR77_09980, A0A318QKY4)
  (R)-4'-phosphopantetheine + ATP + H(+) = 3'-dephospho-CoA + diphosphate [RHEA:19801]
Step 5 of 5: dephospho-CoA kinase (EC 2.7.1.24). Genes: coaE (CFR77_08215, A0A318QM76)
  3'-dephospho-CoA + ATP = ADP + CoA + H(+) [RHEA:18245]
